Lipoprotein biosynthesis (N-acyl transfer) in Paraburkholderia franconis

Class: Protein modification. Proteins placed by automatic annotation (unreviewed entries).

Member: apolipoprotein N-acyltransferase (EC 2.3.1.269). Genes: lnt (GCT13_03980, A0A7X1N691)
  N-terminal S-1,2-diacyl-sn-glyceryl-L-cysteinyl-[lipoprotein] + a glycerophospholipid = N-acyl-S-1,2-diacyl-sn-glyceryl-L-cysteinyl-[lipoprotein] + a 2-acyl-sn-glycero-3-phospholipid + H(+) [RHEA:48228]
